L-arginine degradation via ADI pathway in Lentzea jiangxiensis

Class: Amino-acid degradation. Proteins placed by automatic annotation (unreviewed entries).

Sub-pathway: carbamoyl phosphate from L-arginine
Step 1 of 2: arginine deiminase (EC 3.5.3.6). Genes: arcA (SAMN05421507_11455, A0A1H0VDM6)
  L-arginine + H2O = L-citrulline + NH4(+) [RHEA:19597]
